S-adenosyl-L-methionine biosynthesis in BD1-7 clade bacterium

Class: Amino-acid biosynthesis. Proteins placed by automatic annotation (unreviewed entries).

Sub-pathway: S-adenosyl-L-methionine from L-methionine
Step 1 of 1: methionine adenosyltransferase (EC 2.5.1.6). Genes: metK (OPDIPICF_01759, A0A5S9QD03)
  L-methionine + ATP + H2O = S-adenosyl-L-methionine + phosphate + diphosphate [RHEA:21080]
